Pathway: Porphyrin metabolism - Shewanella putrefaciens CN-32
KEGG pathway spc00860
Organism: Shewanella putrefaciens CN-32 (Prokaryotes > Bacteria > other Gammaproteobacteria > Shewanella)
Projected from a reference pathway through KEGG orthologs, so not all of it need apply to this organism.
Class: Metabolism > Metabolism of cofactors and vitamins

Porphyrins are a group of chemical compounds with the backbone ring structure consisting of four linked pyrrole units. Metal complexes of porphyrins, as well as those of corrinoids with the one-carbon shorter ring structure, play important biological roles. They include iron-containing heme, magnesium-containing chlorophyll, nickel-containing coenzyme F430 and cobalt-containing cobamide (such as vitamin B12 coenzyme) as shown in this map.

## Heme biosynthesis, plants and bacteria, glutamate => heme (module M00121, complete in this genome)
1) L-Glutamate => L-Glutamyl-tRNA(Glu). tRNA(Glu) + L-Glutamate + ATP <=> L-Glutamyl-tRNA(Glu) + Diphosphate + AMP (R05578, EC 6.1.1.17). Catalysed by glutamyl-tRNA synthetase: Sputcn32_2499.
2) L-Glutamyl-tRNA(Glu) => (S)-4-Amino-5-oxopentanoate. L-Glutamyl-tRNA(Glu) + NADPH + H+ <=> (S)-4-Amino-5-oxopentanoate + tRNA(Glu) + NADP+ (R04109, EC 1.2.1.70). Catalysed by glutamyl-tRNA reductase: Sputcn32_0800.
3) (S)-4-Amino-5-oxopentanoate => 5-Aminolevulinate. 5-Aminolevulinate <=> (S)-4-Amino-5-oxopentanoate (R02272, EC 5.4.3.8). Catalysed by glutamate-1-semialdehyde 2,1-aminomutase: Sputcn32_1119.
4) 5-Aminolevulinate => Porphobilinogen. 2 5-Aminolevulinate <=> Porphobilinogen + 2 H2O (R00036, EC 4.2.1.24). Catalysed by porphobilinogen synthase: Sputcn32_0497, Sputcn32_1755.
5) Porphobilinogen => Hydroxymethylbilane. 4 Porphobilinogen + H2O <=> Hydroxymethylbilane + 4 Ammonia (R00084, EC 2.5.1.61). Catalysed by hydroxymethylbilane synthase: Sputcn32_3587.
6) Hydroxymethylbilane => Uroporphyrinogen III. Hydroxymethylbilane <=> Uroporphyrinogen III + H2O (R03165, EC 4.2.1.75). Catalysed by uroporphyrinogen-III synthase: Sputcn32_3588.
7) Uroporphyrinogen III => Coproporphyrinogen III. Uroporphyrinogen III <=> Coproporphyrinogen III + 4 CO2 (R03197, EC 4.1.1.37). Catalysed by uroporphyrinogen decarboxylase: Sputcn32_3406.
8) Coproporphyrinogen III => Protoporphyrinogen IX. Coproporphyrinogen III + Oxygen <=> Protoporphyrinogen IX + 2 CO2 + 2 H2O (R03220, EC 1.3.3.3). Catalysed by coproporphyrinogen III oxidase: Sputcn32_0030. Alternatively: Coproporphyrinogen III + 2 S-Adenosyl-L-methionine <=> Protoporphyrinogen IX + 2 CO2 + 2 L-Methionine + 2 5'-Deoxyadenosine (R06895, EC 1.3.98.3). Catalysed by oxygen-independent coproporphyrinogen III oxidase: Sputcn32_3913.
9) Protoporphyrinogen IX => Protoporphyrin. Protoporphyrinogen IX + 3 Quinone <=> Protoporphyrin + 3 Hydroquinone (R09489, EC 1.3.5.3). Catalysed by menaquinone-dependent protoporphyrinogen oxidase: Sputcn32_0017, Sputcn32_0019, Sputcn32_3038.
10) Protoporphyrin => Heme. Protoporphyrin + Fe2+ <=> Heme + 2 H+ (R00310, EC 4.98.1.1). Catalysed by protoporphyrin/coproporphyrin ferrochelatase: Sputcn32_2296, Sputcn32_2683.

## Cobalamin biosynthesis, cobyrinate a,c-diamide => cobalamin (module M00122, complete in this genome)
1) Cob(II)yrinate a,c diamide => Adenosyl cobyrinate a,c diamide. 2 ATP + 2 Cob(II)yrinate a,c diamide + [Reduced NADPH---hemoprotein reductase] <=> 2 Triphosphate + 2 Adenosyl cobyrinate a,c diamide + [Oxidized NADPH---hemoprotein reductase] (R12184, EC 2.5.1.17). Catalysed by cob(I)alamin adenosyltransferase: Sputcn32_2957.
2) Adenosyl cobyrinate a,c diamide => Adenosyl cobyrinate hexaamide. Adenosyl cobyrinate a,c diamide + 4 L-Glutamine + 4 ATP + 4 H2O <=> Adenosyl cobyrinate hexaamide + 4 L-Glutamate + 4 Orthophosphate + 4 ADP (R05225, EC 6.3.5.10). Catalysed by adenosylcobyric acid synthase: Sputcn32_2958.
3) Adenosyl cobyrinate hexaamide => Adenosyl cobinamide. ATP + Adenosyl cobyrinate hexaamide + (R)-1-Aminopropan-2-ol <=> ADP + Orthophosphate + Adenosyl cobinamide (R07302, EC 6.3.1.10). Catalysed by adenosylcobinamide-phosphate synthase: Sputcn32_1133.
4) Adenosyl cobinamide => Adenosyl cobinamide phosphate. Adenosyl cobinamide + ATP <=> Adenosyl cobinamide phosphate + ADP (R05221, EC 2.7.1.156). Catalysed by adenosylcobinamide kinase / adenosylcobinamide-phosphate guanylyltransferase: Sputcn32_2959. Alternatively: Adenosyl cobinamide + GTP <=> Adenosyl cobinamide phosphate + GDP (R06558, EC 2.7.1.156). Catalysed by adenosylcobinamide kinase / adenosylcobinamide-phosphate guanylyltransferase: Sputcn32_2959.
- Alternative to steps 3-4: Adenosyl cobyrinate hexaamide => Adenosyl cobinamide phosphate. Adenosyl cobyrinate hexaamide + D-1-Aminopropan-2-ol O-phosphate + ATP <=> Adenosyl cobinamide phosphate + ADP + Orthophosphate (R06529, EC 6.3.1.10). Catalysed by adenosylcobinamide-phosphate synthase: Sputcn32_1133.
5) Adenosyl cobinamide phosphate => Adenosine-GDP-cobinamide. Adenosyl cobinamide phosphate + GTP <=> Adenosine-GDP-cobinamide + Diphosphate (R05222, EC 2.7.7.62). Catalysed by adenosylcobinamide kinase / adenosylcobinamide-phosphate guanylyltransferase: Sputcn32_2959.
6) New starting compound: Dimethylbenzimidazole => N1-(5-Phospho-alpha-D-ribosyl)-5,6-dimethylbenzimidazole. Nicotinate D-ribonucleotide + Dimethylbenzimidazole <=> Nicotinate + N1-(5-Phospho-alpha-D-ribosyl)-5,6-dimethylbenzimidazole + H+ (R04148, EC 2.4.2.21). Catalysed by nicotinate-nucleotide--dimethylbenzimidazole phosphoribosyltransferase: Sputcn32_2961.
7) N1-(5-Phospho-alpha-D-ribosyl)-5,6-dimethylbenzimidazole => alpha-Ribazole. N1-(5-Phospho-alpha-D-ribosyl)-5,6-dimethylbenzimidazole + H2O <=> alpha-Ribazole + Orthophosphate (R04594, EC 3.1.3.73). Catalysed by alpha-ribazole phosphatase: Sputcn32_2964.
8) Adenosine-GDP-cobinamide + alpha-Ribazole => Cobamide coenzyme. Cobamide coenzyme + GMP <=> Adenosine-GDP-cobinamide + alpha-Ribazole (R05223, EC 2.7.8.26). Catalysed by adenosylcobinamide-GDP ribazoletransferase: Sputcn32_2960.

## Siroheme biosynthesis, glutamyl-tRNA => siroheme (module M00846, partly present)
1) L-Glutamyl-tRNA(Glu) => (S)-4-Amino-5-oxopentanoate. Reaction R04109 (Sputcn32_0800), as in step 2 of module M00121.
2) (S)-4-Amino-5-oxopentanoate => 5-Aminolevulinate. Reaction R02272 (Sputcn32_1119), as in step 3 of module M00121.
3) 5-Aminolevulinate => Porphobilinogen. Reaction R00036 (Sputcn32_0497, Sputcn32_1755), as in step 4 of module M00121.
4) Porphobilinogen => Hydroxymethylbilane. Reaction R00084 (Sputcn32_3587), as in step 5 of module M00121.
5) Hydroxymethylbilane => Uroporphyrinogen III. Reaction R03165 (Sputcn32_3588), as in step 6 of module M00121.
6) Uroporphyrinogen III => Precorrin 2. 2 S-Adenosyl-L-methionine + Uroporphyrinogen III <=> 2 S-Adenosyl-L-homocysteine + Precorrin 2 (R03194, EC 2.1.1.107). Catalysed by uroporphyrin-III C-methyltransferase: Sputcn32_3044; uroporphyrin-III C-methyltransferase: Sputcn32_3589.
7) Precorrin 2 => Sirohydrochlorin. Precorrin 2 + NAD+ <=> Sirohydrochlorin + NADH + H+ (R03947, EC 1.3.1.76). Catalysed by precorrin-2 dehydrogenase: Sputcn32_2479.
8) Sirohydrochlorin => Siroheme. Reaction R02864. No gene is listed for this step.

## Further reactions
- Hydrogenobyrinate a,c diamide => Cob(II)yrinate a,c diamide. Hydrogenobyrinate a,c diamide + Cobalt ion + ATP + H2O <=> Cob(II)yrinate a,c diamide + Orthophosphate + ADP + H+ (R05227, EC 6.6.1.2). Catalysed by cobaltochelatase CobN: Sputcn32_2340.
- Coproporphyrin III => Fe-coproporphyrin III. Fe-coproporphyrin III + 2 H+ <=> Coproporphyrin III + Fe2+ (R11329, EC 4.99.1.9). Catalysed by protoporphyrin/coproporphyrin ferrochelatase: Sputcn32_2296, Sputcn32_2683.
- Cob(I)yrinate a,c diamide => Adenosyl cobyrinate a,c diamide. Cob(I)yrinate a,c diamide + ATP <=> Adenosyl cobyrinate a,c diamide + Triphosphate (R05220, EC 2.5.1.17). Catalysed by cob(I)alamin adenosyltransferase: Sputcn32_2957.
- Uroporphyrinogen I => Coproporphyrinogen I. Uroporphyrinogen I <=> Coproporphyrinogen I + 4 CO2 (R04972, EC 4.1.1.37). Catalysed by uroporphyrinogen decarboxylase: Sputcn32_3406.
- Fe2+ => Fe3+. Oxygen + 4 Fe2+ + 4 H+ <=> 4 Fe3+ + 2 H2O (R00078, EC 1.16.3.1). Catalysed by bacterioferritin: Sputcn32_0948, Sputcn32_0949.
- Heme => Heme O. Heme + H2O + trans,trans-Farnesyl diphosphate <=> Heme O + Diphosphate (R07411, EC 2.5.1.141). Catalysed by heme o synthase: Sputcn32_3789, Sputcn32_3862.
- Heme O => Heme A. Heme O + H2O + 2 Acceptor <=> Heme A + 2 Reduced acceptor (R07412, EC 1.17.99.9). Catalysed by heme a synthase: Sputcn32_3788.
- Heme => Biliverdin-IX-delta + Fe2+. Heme + 3 Reduced acceptor + 3 Oxygen <=> Biliverdin-IX-delta + CO + Fe2+ + 3 Acceptor + 3 H2O (R11816, EC 1.14.99.58). Catalysed by heme oxygenase (biliverdin-IX-beta and delta-forming): Sputcn32_0968.
- Heme => Biliverdin-IX-beta + Fe2+. Heme + 3 Reduced acceptor + 3 Oxygen <=> Biliverdin-IX-beta + CO + Fe2+ + 3 Acceptor + 3 H2O (R11817, EC 1.14.99.58). Catalysed by heme oxygenase (biliverdin-IX-beta and delta-forming): Sputcn32_0968.
- Cob(I)alamin => Cobamide coenzyme. ATP + Cob(I)alamin <=> Triphosphate + Cobamide coenzyme (R01492, EC 2.5.1.17). Catalysed by cob(I)alamin adenosyltransferase: Sputcn32_2957.
- Cobinamide => Adenosyl cobinamide. ATP + Cobinamide <=> Triphosphate + Adenosyl cobinamide (R07268, EC 2.5.1.17). Catalysed by cob(I)alamin adenosyltransferase: Sputcn32_2957.

## Modules complete in this genome
- Heme biosynthesis, plants and bacteria, glutamate => heme (M00121)
- Cobalamin biosynthesis, cobyrinate a,c-diamide => cobalamin (M00122)
